Phytohormone action
Cucumis sativus L., MapMan bin assignment (PLAZA 5.0)

Identifier: 11
Child terms with annotated genes: Phytohormone action > abscisic acid (48); Phytohormone action > signalling peptides (167); Phytohormone action > auxin (79); Phytohormone action > brassinosteroid (37); Phytohormone action > cytokinin (62); Phytohormone action > ethylene (36); Phytohormone action > gibberellin (43); Phytohormone action > jasmonic acid (30); Phytohormone action > salicylic acid (5); Phytohormone action > strigolactone (17)

Phytohormone action > abscisic acid (48):
- CsaV3_1G043850
- CsaV3_4G034320
- CsaV3_1G004360
- CsaV3_6G013680
- CsaV3_6G038580
- CsaV3_4G026530
- CsaV3_1G033290
- CsaV3_6G001260
- CsaV3_6G032130
- CsaV3_4G017460
- CsaV3_6G016230
- CsaV3_6G001990
- CsaV3_3G020700
- CsaV3_5G014650
- CsaV3_5G036850
- CsaV3_4G007760
- CsaV3_7G008610
- CsaV3_4G036260
- CsaV3_1G032340
- CsaV3_7G025250
- CsaV3_4G002340
- CsaV3_5G024720
- CsaV3_6G036160
- CsaV3_2G012080
- CsaV3_3G001740
- CsaV3_3G008140
- CsaV3_3G046640
- CsaV3_6G038940
- CsaV3_4G035560
- CsaV3_2G014060
- CsaV3_5G000620
- CsaV3_5G032350
- CsaV3_3G033450
- CsaV3_6G051790
- CsaV3_1G002140
- CsaV3_3G021200
- CsaV3_3G013540
- CsaV3_3G022000
- CsaV3_3G049190
- CsaV3_1G007170
- CsaV3_5G028360
- CsaV3_5G010560
- CsaV3_4G011730
- CsaV3_3G043720
- CsaV3_4G017450
- CsaV3_1G034470
- CsaV3_2G016630
- CsaV3_4G007140

Phytohormone action > signalling peptides (167):
CsaV3_6G017390, CsaV3_1G006300, CsaV3_5G033990, CsaV3_1G045440, CsaV3_4G000650, CsaV3_7G024800, CsaV3_1G034210, CsaV3_5G026780, CsaV3_1G034460, CsaV3_4G010220, CsaV3_3G015740, CsaV3_1G008270, CsaV3_5G038610, CsaV3_6G004940, CsaV3_4G033240, CsaV3_5G017460, CsaV3_5G028390, CsaV3_2G035490, CsaV3_1G002570, CsaV3_1G009840, CsaV3_3G011300, CsaV3_2G003980, CsaV3_1G010310, CsaV3_6G044290, CsaV3_2G017770,
CsaV3_2G033250, CsaV3_3G019520, CsaV3_1G008710, CsaV3_3G001210, CsaV3_5G033190, CsaV3_3G048330, CsaV3_7G007500, CsaV3_3G048320, CsaV3_6G036050, CsaV3_7G021300, CsaV3_4G033250, CsaV3_3G041480, CsaV3_3G017400, CsaV3_4G034130, CsaV3_3G007020, CsaV3_6G015660, CsaV3_4G010200, CsaV3_UNG233300, CsaV3_2G013420, CsaV3_3G042990, CsaV3_4G001570, CsaV3_4G004030, CsaV3_4G036080, CsaV3_6G039840, CsaV3_2G035500,
CsaV3_3G012930, CsaV3_5G034340, CsaV3_1G010320, CsaV3_1G012600, CsaV3_7G004400, CsaV3_2G031980, CsaV3_2G015000, CsaV3_5G012830, CsaV3_2G013040, CsaV3_6G043640, CsaV3_2G026300, CsaV3_3G044450, CsaV3_6G048340, CsaV3_4G010210, CsaV3_2G006630, CsaV3_2G030600, CsaV3_3G036860, CsaV3_7G021540, CsaV3_5G003050, CsaV3_5G006540, CsaV3_4G000100, CsaV3_6G045330, CsaV3_6G004690, CsaV3_1G013940, CsaV3_3G016940,
CsaV3_1G034140, CsaV3_6G002250, CsaV3_5G017480, CsaV3_5G037710, CsaV3_7G033880, CsaV3_2G012040, CsaV3_3G004660, CsaV3_2G002580, CsaV3_3G029850, CsaV3_2G002610, CsaV3_1G028420, CsaV3_2G011430, CsaV3_4G034910, CsaV3_2G029490, CsaV3_6G041820, CsaV3_2G035480, CsaV3_6G041870, CsaV3_2G036110, CsaV3_5G015230, CsaV3_6G043170, CsaV3_6G050430, CsaV3_6G035890, CsaV3_4G001720, CsaV3_5G033860, CsaV3_2G017800,
CsaV3_7G033020, CsaV3_6G043150, CsaV3_7G007840, CsaV3_5G015240, CsaV3_4G003150, CsaV3_5G029710, CsaV3_4G000520, CsaV3_6G043600, CsaV3_6G043590, CsaV3_2G002450, CsaV3_2G026390, CsaV3_5G014240, CsaV3_1G030850, CsaV3_1G036650, CsaV3_6G017190, CsaV3_2G016780, CsaV3_7G025870, CsaV3_3G043680, CsaV3_1G009960, CsaV3_7G003120, CsaV3_7G032450, CsaV3_6G052410, CsaV3_7G026610, CsaV3_4G002160, CsaV3_4G027260,
CsaV3_4G010240, CsaV3_1G008640, CsaV3_4G009950, CsaV3_5G029110, CsaV3_1G030270, CsaV3_3G045860, CsaV3_6G050690, CsaV3_1G042460, CsaV3_6G002570, CsaV3_6G043140, CsaV3_3G042060, CsaV3_2G030560, CsaV3_6G050700, CsaV3_3G010700, CsaV3_4G034770, CsaV3_1G001300, CsaV3_1G032100, CsaV3_6G037620, CsaV3_5G038600, CsaV3_6G044450, CsaV3_6G022040, CsaV3_4G002840, CsaV3_6G005210, CsaV3_3G023270, CsaV3_1G015250,
CsaV3_6G043760, CsaV3_5G015270, CsaV3_5G033480, CsaV3_2G025970, CsaV3_7G021310, CsaV3_1G034120, CsaV3_1G034230, CsaV3_6G018750, CsaV3_6G036630, CsaV3_7G004320, CsaV3_2G031780, CsaV3_3G002810, CsaV3_5G028910, CsaV3_4G002680, CsaV3_1G010450, CsaV3_7G024830, CsaV3_2G017290

Phytohormone action > auxin (79):
CsaV3_1G001250 CsaV3_1G004350 CsaV3_1G007160 CsaV3_1G008730 CsaV3_1G021860 CsaV3_1G024190 CsaV3_1G026650 CsaV3_1G030930 CsaV3_1G032010 CsaV3_1G036980 CsaV3_1G039020 CsaV3_1G039030 CsaV3_1G045520 CsaV3_2G001050 CsaV3_2G002730 CsaV3_2G003060 CsaV3_2G004120 CsaV3_2G004130 CsaV3_2G006820 CsaV3_2G008380 CsaV3_2G009030 CsaV3_2G009610 CsaV3_2G009700 CsaV3_2G012400 CsaV3_2G013210
CsaV3_2G013230 CsaV3_2G013720 CsaV3_2G018260 CsaV3_2G030510 CsaV3_2G031080 CsaV3_2G031710 CsaV3_2G032150 CsaV3_3G000160 CsaV3_3G000170 CsaV3_3G000190 CsaV3_3G005590 CsaV3_3G011490 CsaV3_3G011620 CsaV3_3G012650 CsaV3_3G012660 CsaV3_3G017920 CsaV3_3G018080 CsaV3_3G023380 CsaV3_3G023550 CsaV3_3G026270 CsaV3_3G026280 CsaV3_3G027660 CsaV3_3G028380 CsaV3_3G028570 CsaV3_3G041710
CsaV3_3G046370 CsaV3_3G047830 CsaV3_3G047850 CsaV3_3G048460 CsaV3_4G001850 CsaV3_4G027450 CsaV3_4G029470 CsaV3_4G037660 CsaV3_5G004700 CsaV3_5G013380 CsaV3_5G028500 CsaV3_5G028620 CsaV3_5G034610 CsaV3_5G037960 CsaV3_5G038720 CsaV3_5G039290 CsaV3_6G007230 CsaV3_6G035540 CsaV3_6G043710 CsaV3_6G043720 CsaV3_6G044680 CsaV3_6G049730 CsaV3_7G020980 CsaV3_7G027600 CsaV3_7G027610
CsaV3_7G028260 CsaV3_7G028700 CsaV3_7G032960 CsaV3_7G033480

Phytohormone action > brassinosteroid (37):
- CsaV3_1G029710
- CsaV3_1G033010
- CsaV3_1G043930
- CsaV3_2G002660
- CsaV3_2G027990
- CsaV3_2G028510
- CsaV3_3G010190
- CsaV3_3G034190
- CsaV3_3G043920
- CsaV3_4G005090
- CsaV3_4G005980
- CsaV3_4G008150
- CsaV3_4G009310
- CsaV3_4G025850
- CsaV3_4G028870
- CsaV3_4G033180
- CsaV3_4G034230
- CsaV3_4G036710
- CsaV3_4G037140
- CsaV3_5G002850
- CsaV3_5G010070
- CsaV3_5G017160
- CsaV3_5G038650
- CsaV3_6G002890
- CsaV3_6G012760
- CsaV3_6G015280
- CsaV3_6G016540
- CsaV3_6G031680
- CsaV3_6G037020
- CsaV3_6G038590
- CsaV3_6G042190
- CsaV3_6G045980
- CsaV3_6G046740
- CsaV3_6G050970
- CsaV3_7G005970
- CsaV3_7G006290
- CsaV3_7G034850

Phytohormone action > cytokinin (62):
- CsaV3_3G040330
- CsaV3_7G023250
- CsaV3_1G039330
- CsaV3_6G039600
- CsaV3_5G006200
- CsaV3_5G031940
- CsaV3_4G029770
- CsaV3_1G014640
- CsaV3_3G014010
- CsaV3_3G037780
- CsaV3_4G007160
- CsaV3_1G028690
- CsaV3_6G003310
- CsaV3_5G013000
- CsaV3_3G023600
- CsaV3_UNG033160
- CsaV3_6G013990
- CsaV3_6G006510
- CsaV3_5G024480
- CsaV3_5G034390
- CsaV3_2G007100
- CsaV3_1G040510
- CsaV3_3G040790
- CsaV3_3G035820
- CsaV3_1G001860
- CsaV3_6G014900
- CsaV3_3G014970
- CsaV3_5G011030
- CsaV3_4G036720
- CsaV3_3G045750
- CsaV3_7G035290
- CsaV3_4G028960
- CsaV3_4G035760
- CsaV3_6G009450
- CsaV3_6G008270
- CsaV3_5G027850
- CsaV3_6G022600
- CsaV3_1G031510
- CsaV3_6G018570
- CsaV3_1G040500
- CsaV3_2G030700
- CsaV3_3G016780
- CsaV3_7G028650
- CsaV3_7G030990
- CsaV3_7G001550
- CsaV3_4G027750
- CsaV3_6G012720
- CsaV3_6G005590
- CsaV3_4G028910
- CsaV3_2G001450
- CsaV3_6G031690
- CsaV3_2G003430
- CsaV3_3G013770
- CsaV3_2G025170
- CsaV3_6G034340
- CsaV3_4G028950
- CsaV3_4G001620
- CsaV3_2G029070
- CsaV3_4G036030
- CsaV3_5G036740
- CsaV3_1G031520
- CsaV3_2G029410

Phytohormone action > ethylene (36):
- CsaV3_6G004610
- CsaV3_6G037780
- CsaV3_6G039650
- CsaV3_2G007790
- CsaV3_2G028560
- CsaV3_2G032070
- CsaV3_4G005380
- CsaV3_2G028600
- CsaV3_6G048630
- CsaV3_2G011320
- CsaV3_3G028680
- CsaV3_4G035580
- CsaV3_2G025850
- CsaV3_4G029700
- CsaV3_4G028040
- CsaV3_3G046430
- CsaV3_2G001540
- CsaV3_2G002930
- CsaV3_1G042580
- CsaV3_UNG146120
- CsaV3_UNG054460
- CsaV3_6G044400
- CsaV3_4G009080
- CsaV3_4G004700
- CsaV3_1G030250
- CsaV3_2G013900
- CsaV3_3G012390
- CsaV3_UNG115910
- CsaV3_6G015400
- CsaV3_2G009260
- CsaV3_UNG218480
- CsaV3_7G029600
- CsaV3_6G000890
- CsaV3_UNG137050
- CsaV3_1G042150
- CsaV3_4G006090

Phytohormone action > gibberellin (43):
CsaV3_1G031060, CsaV3_1G032430, CsaV3_1G039360, CsaV3_2G011110, CsaV3_2G011650, CsaV3_2G026400, CsaV3_2G031670, CsaV3_2G031680, CsaV3_2G033970, CsaV3_3G001920, CsaV3_3G001930, CsaV3_3G001940, CsaV3_3G001970, CsaV3_3G010170, CsaV3_3G016600, CsaV3_3G020850, CsaV3_3G036510, CsaV3_3G049380, CsaV3_3G049400, CsaV3_3G049410, CsaV3_4G007790, CsaV3_4G033930, CsaV3_4G034760, CsaV3_5G005560, CsaV3_5G011160,
CsaV3_5G024130, CsaV3_5G028350, CsaV3_6G003430, CsaV3_6G005990, CsaV3_6G006520, CsaV3_6G009570, CsaV3_6G031260, CsaV3_6G037230, CsaV3_6G041260, CsaV3_6G051750, CsaV3_7G020980, CsaV3_7G023060, CsaV3_7G028420, CsaV3_7G030210, CsaV3_7G032870, CsaV3_7G032880, CsaV3_7G032890, CsaV3_7G032900

Phytohormone action > jasmonic acid (30):
CsaV3_5G039150, CsaV3_5G008910, CsaV3_4G023910, CsaV3_3G045390, CsaV3_4G023830, CsaV3_5G023060, CsaV3_7G034390, CsaV3_5G004440, CsaV3_1G000630, CsaV3_5G030460, CsaV3_3G008270, CsaV3_7G010160, CsaV3_7G010170, CsaV3_4G023810, CsaV3_2G028330, CsaV3_1G014690, CsaV3_6G008720, CsaV3_3G030830, CsaV3_4G037110, CsaV3_4G023820, CsaV3_3G027050, CsaV3_3G007230, CsaV3_4G023930, CsaV3_1G040870, CsaV3_3G008950,
CsaV3_4G023920, CsaV3_3G037130, CsaV3_4G023880, CsaV3_2G024620, CsaV3_4G023840

Phytohormone action > salicylic acid (5):
CsaV3_2G015200, CsaV3_1G002150, CsaV3_2G015190, CsaV3_5G001480, CsaV3_4G007550

Phytohormone action > strigolactone (17):
CsaV3_1G029520, CsaV3_1G030830, CsaV3_1G031950, CsaV3_1G036230, CsaV3_2G008310, CsaV3_2G008820, CsaV3_2G013780, CsaV3_2G026180, CsaV3_2G030870, CsaV3_3G000970, CsaV3_3G014440, CsaV3_3G037800, CsaV3_4G035740, CsaV3_6G001870, CsaV3_6G004390, CsaV3_6G008730, CsaV3_7G005710
